One subsystem of EMBL GEMs Terribacillus aidingensis MP602, a genome-scale metabolic model of Terribacillus aidingensis MP602: 19 reactions and 26 genes.
The model file names no subsystems; reactions are grouped by the subsystem or pathway that their identifiers have in BiGG, VMH, KEGG or MetaCyc, so a group may be only a fragment of its pathway.

- Ethanol + NADP+ ⇌ Acetaldehyde + H+ + NADPH in the cytosol. Alcohol dehydrogenase (ethanol, NADP) (EC 1.1.1.1, 1.1.1.184, 1.1.1.2), encoded by WP_038557729.1 or WP_038561771.1.
- D-Glycerate 2-phosphate ⇌ H2O + Phosphoenolpyruvate in the cytosol. Enolase (EC 4.2.1.11), encoded by WP_038564733.1.
- ADP + H+ + Phosphoenolpyruvate → ATP + Pyruvate in the cytosol. Pyruvate kinase (EC 2.7.1.40), encoded by WP_038562190.1.
- L-Lactate + NAD+ ⇌ H+ + NADH + Pyruvate in the cytosol. L-lactate dehydrogenase (EC 1.1.1.27), encoded by WP_099046375.1.
- CoA + NAD+ + Pyruvate → Acetyl-CoA + CO2 + NADH in the cytosol. Pyruvate dehydrogenase (EC 2.3.1.12), encoded by (WP_038559838.1 and WP_038559841.1 and WP_038559844.1) or (WP_038559834.1 and WP_038559838.1 and WP_038559841.1 and WP_038559844.1).
- NAD+ + Dihydrolipolprotein → H+ + NADH + Lipoylprotein in the cytosol. Glycine-cleavage complex (EC 1.8.1.4), encoded by WP_038559844.1.
- D-Glycerate 2-phosphate ⇌ 3-Phospho-D-glycerate in the cytosol. Phosphoglycerate mutase (EC 5.4.2.12), encoded by WP_038558571.1 or WP_038561765.1 or WP_093881679.1.
- D-Fructose 1,6-bisphosphate ⇌ Dihydroxyacetone phosphate + Glyceraldehyde 3-phosphate in the cytosol. Fructose-bisphosphate aldolase (EC 4.1.2.13), encoded by WP_038563248.1 or WP_038564029.1.
- Dihydroxyacetone phosphate ⇌ Glyceraldehyde 3-phosphate in the cytosol. Triose-phosphate isomerase (EC 5.3.1.1), encoded by WP_038564727.1.
- Glyceraldehyde 3-phosphate + NAD+ + Phosphate ⇌ 3-Phospho-D-glyceroyl phosphate + H+ + NADH in the cytosol. Glyceraldehyde-3-phosphate dehydrogenase (EC 1.2.1.59), encoded by WP_038564722.1.
- 3-Phospho-D-glyceroyl phosphate + H+ + NADPH → Glyceraldehyde 3-phosphate + NADP+ + Phosphate in the cytosol. Glyceraldehyde-3-phosphate dehydrogenase (NAD(P)+) (phosphorylating) (EC 1.2.1.59), encoded by WP_038562158.1.
- D-Fructose 1,6-bisphosphate + H2O → D-Fructose 6-phosphate + Phosphate in the cytosol. Fructose-bisphosphatase (EC 3.1.3.11), encoded by WP_038558299.1.
- ATP + D-Fructose 6-phosphate → ADP + D-Fructose 1,6-bisphosphate + H+ in the cytosol. Phosphofructokinase (EC 2.7.1.11), encoded by WP_038562193.1 or WP_038564452.1.
- D-Glucose 6-phosphate ⇌ D-Fructose 6-phosphate in the cytosol. Glucose-6-phosphate isomerase (EC 5.3.1.9), encoded by WP_038565009.1.
- D-Glucose 6-phosphate + H2O → D-Glucose + Phosphate in the cytosol. Glucose-6-phosphate phosphatase (EC 3.1.3.9), encoded by WP_038559483.1.
- ATP + D-Glucose → ADP + D-Glucose 6-phosphate + H+ in the cytosol. Hexokinase (D-glucose:ATP) (EC 2.7.1.2), encoded by WP_038561305.1 or WP_038563383.1.
- Glycogen + Phosphate → D-Glucose 1-phosphate in the cytosol. Glycogen phosphorylase, no gene assigned.
- ATP + D-Glucose 1-phosphate + H+ → ADPglucose + Diphosphate in the cytosol. Glucose-1-phosphate adenylyltransferase (EC 2.7.7.27), encoded by WP_038564232.1.
- ADPglucose → ADP + Glycogen + H+ in the cytosol. Glycogen synthase (ADPGlc) (EC 2.4.1.21), encoded by WP_038560865.1.

Subsystem: Glycolysis / Gluconeogenesis